Pathway: Nitrogen metabolism - Thermoanaerobacter wiegelii
KEGG pathway twi00910
Organism: Thermoanaerobacter wiegelii (Prokaryotes > Bacteria > Clostridia > Thermoanaerobacter)
Genes are placed on KEGG's reference pathway by orthology. The organism may not use every step.
Class: Metabolism > Energy metabolism

The biological process of the nitrogen cycle is a complex interplay among different microorganisms catalyzing different reactions, where nitrogen is found in various oxidation states ranging from +5 in nitrate to -3 in ammonia. The core nitrogen cycle involves four reduction pathways and two oxidation pathways. Nitrogen fixation is the process of reducing atmospheric molecular nitrogen to ammonia, a biologically useful reduced form incorporated into amino acids and other vital compounds. The ability of fixing atmospheric nitrogen by the nitrogenase enzyme complex is present in restricted prokaryotes (diazotrophs). The other reduction pathways are assimilatory nitrate reduction and dissimilatory nitrate reduction both for conversion to ammonia, and denitrification. Denitrification is a respiration in which nitrate or nitrite is reduced as a terminal electron acceptor under low oxygen or anoxic conditions, producing gaseous nitrogen compounds (N2, NO and N2O) to the atmosphere. The two oxidation pathways are nitrification and anaerobic ammonium oxidation (anammox). Nitrification is the oxidation of ammonia (NH3) with oxygen into nitrite followed by the oxidation of nitrite into nitrate. The first step is performed by ammonia-oxidizing microorganisms (e.g., Nitrosomonas and Nitrosococcus) and the second step by nitrite-oxidizing microorganisms (e.g., Nitrobacter). Anammox is a biochemical process of oxidizing ammonium (NH4+) into dinitrogen gas (N2) using nitrite as an electron acceptor. It occurs in the anammoxosome, a membrane bound compartment inside the cytoplasm, of anammox bacteria (e.g., Planctomycetes).

Reactions:
Carbamoyl phosphate => Carbamate. ATP + Carbamate <=> ADP + Carbamoyl phosphate (R01395, EC 2.7.2.2). Catalysed by carbamate kinase: Thewi_0604.
Ammonia => L-Glutamine. ATP + L-Glutamate + Ammonia <=> ADP + Orthophosphate + L-Glutamine (R00253, EC 6.3.1.2). Catalysed by glutamine synthetase: Thewi_0713, Thewi_0922.
L-Glutamate <=> Ammonia. L-Glutamate + NAD+ + H2O <=> 2-Oxoglutarate + Ammonia + NADH + H+ (R00243, EC 1.4.1.2). Catalysed by glutamate dehydrogenase: Thewi_1299.
L-Glutamate <=> Ammonia. L-Glutamate + NADP+ + H2O <=> 2-Oxoglutarate + Ammonia + NADPH + H+ (R00248, EC 1.4.1.13). Catalysed by glutamate synthase (NADPH) small chain: Thewi_0645, Thewi_1978, Thewi_2520.
L-Glutamine => L-Glutamate. 2 L-Glutamate + NADP+ <=> L-Glutamine + 2-Oxoglutarate + NADPH + H+ (R00114, EC 1.4.1.13). Catalysed by glutamate synthase (NADPH) small chain: Thewi_0645, Thewi_1978, Thewi_2520.
CO2 => HCO3-. HCO3- + H+ <=> CO2 + H2O (R10092, EC 4.2.1.1). Catalysed by carbonic anhydrase: Thewi_1165.
Hydroxylamine => Ammonia. Ammonia + NAD+ + H2O <=> Hydroxylamine + NADH + H+ (R00143, EC 1.7.99.1). Catalysed by hydroxylamine reductase: Thewi_2078.
